EMBL GEMs Pseudoalteromonas espejiana ATCC 29659: Nucleotides
Organism: Pseudoalteromonas espejiana ATCC 29659
3 reactions and 3 genes.
The model file names no subsystems; reactions are grouped by the subsystem or pathway that their identifiers have in BiGG, VMH, KEGG or MetaCyc, so a group may be only a fragment of its pathway.

reaction | equation | compartment | EC | gene rule | PMID
Adenylate kinase | CMP + CTP <-> 2 CDP | cytosol | - | WP_089347998.1 | -
Adenylate kinase | CTP + DCMP <-> CDP + DCDP | cytosol | - | WP_089347998.1 | -
Sulfate adenylyltransferase | ATP + H+ + Sulfate -> Adenosine 5'-phosphosulfate + Diphosphate | cytosol | 2.7.7.4 | WP_089346426.1 and WP_089346427.1 | -

Genes: WP_089347998.1, WP_089346426.1, WP_089346427.1